Biotin biosynthesis in Clostridium cellulosi

Genome GCA_000953215.1 (Clostridia); 3 of 8 orthologous groups present.

- UbiE, Ubiquinone/menaquinone biosynthesis C-methylase UbiE/MenG (COG2226): CCDG5_0994 (CDZ24111.1, 247 aa), CCDG5_1205 (CDZ24320.1, 216 aa), CCDG5_1509 (CDZ24619.1, 210 aa), CCDG5_1539 (CDZ24649.1, 274 aa)
- BioB, Biotin synthase (COG0502; EC 2.8.1.6): CCDG5_0253 (CDZ23396.1, 355 aa)
- BirA2, Biotin-protein ligase (COG0340; EC 6.3.4.15): CCDG5_1466 (CDZ24576.1, 258 aa), CCDG5_1869 (CDZ24966.1, 266 aa)
Not found in this genome: CypX (COG2124), BioW (COG1424), BioF (COG0156), BioA (COG0161), BioD (COG0132)
